# Amino acid metabolism > aspartate group amino acid biosynthesis > aspartate-derived amino acids > isoleucine > acetolactate synthase complex > regulatory subunit

Organism: Beta vulgaris subsp. vulgaris
Source: MapMan bin assignment (MapMan store resource 534)

Genes assigned to this bin (2):
- bv3_059040_ofzx
- bv4_074570_pkiz

Identifier: 4.2.2.8.3.2
Parent bin: Amino acid metabolism > aspartate group amino acid biosynthesis > aspartate-derived amino acids > isoleucine > acetolactate synthase complex
